Clusters of the STRING functional association network
Organism: Phaseolus vulgaris

Vesicle transport protein SFT2, and Transcription factor, GATA, plant: V7AUH9_PHAVU, V7B2J2_PHAVU, V7BGX1_PHAVU, V7BGY1_PHAVU, V7C6A3_PHAVU, V7CD19_PHAVU
Pigment accumulation in tissues, and Triose-phosphate Transporter family: V7AY21_PHAVU, V7BHH6_PHAVU, V7BII7_PHAVU, V7BY53_PHAVU, V7CC23_PHAVU, V7CZF2_PHAVU
Mixed, incl. Cwf19-like protein, and Uncharacterized protein At3g49055-like: V7B1B8_PHAVU, V7CBM2_PHAVU, V7CLX0_PHAVU, V7CS01_PHAVU, V7CVR6_PHAVU, V7CVU4_PHAVU
Mixed, incl. Positive regulation of RNA splicing, and Spliceosomal conformational changes to generate catalytic conformation: V7B3D5_PHAVU, V7BLC5_PHAVU, V7BPJ9_PHAVU, V7BQF6_PHAVU, V7BR99_PHAVU, V7BSQ0_PHAVU, V7BTJ2_PHAVU, V7BWK6_PHAVU, V7C6C5_PHAVU, V7C7W3_PHAVU, V7CU75_PHAVU
Mixed, incl. PRP4-like superfamily, and N-terminal domain of CBF1 interacting co-repressor CIR: V7B3D5_PHAVU, V7BLC5_PHAVU, V7BR99_PHAVU, V7BSQ0_PHAVU, V7C6C5_PHAVU
Mostly uncharacterized, incl. Tapetum determinant 1, and RNAse P Rpr2/Rpp21/SNM1 subunit domain: V7AIJ1_PHAVU, V7AIY6_PHAVU, V7AJU0_PHAVU, V7AK69_PHAVU, V7AKH2_PHAVU, V7AMI5_PHAVU, V7AN14_PHAVU, V7APN0_PHAVU, V7ASG9_PHAVU, V7ATH0_PHAVU, V7AU56_PHAVU, V7AY56_PHAVU, V7AYY9_PHAVU, V7B0K5_PHAVU, V7B4I8_PHAVU, V7B9M0_PHAVU, V7BH03_PHAVU, V7BH13_PHAVU, V7BHG1_PHAVU, V7BIJ1_PHAVU, V7BIP9_PHAVU, V7BIS9_PHAVU, V7BIW0_PHAVU, V7BL50_PHAVU, V7BM12_PHAVU, V7BMG2_PHAVU, V7BMM0_PHAVU, V7BN43_PHAVU, V7BN53_PHAVU, V7BN70_PHAVU, V7BNS2_PHAVU, V7BTR4_PHAVU, V7BVF5_PHAVU, V7BZM8_PHAVU, V7C381_PHAVU, V7C7U9_PHAVU, V7C9P2_PHAVU, V7CAU2_PHAVU, V7CBH0_PHAVU, V7CBW4_PHAVU, V7CE19_PHAVU, V7CEJ9_PHAVU, V7CGP5_PHAVU, V7CI26_PHAVU, V7CIV0_PHAVU, V7CKL9_PHAVU, V7CLA5_PHAVU, V7CML2_PHAVU, V7CMN3_PHAVU, V7CPB4_PHAVU, V7CRV9_PHAVU, V7CUD0_PHAVU, V7CXZ8_PHAVU, V7CY29_PHAVU, V7CY76_PHAVU, V7CZR8_PHAVU, V7D0T9_PHAVU, V7D253_PHAVU
Mostly uncharacterized, incl. Tapetum determinant 1, and RNAse P Rpr2/Rpp21/SNM1 subunit domain: V7AIJ1_PHAVU, V7AIY6_PHAVU, V7AJU0_PHAVU, V7AK69_PHAVU, V7AKH2_PHAVU, V7AMI5_PHAVU, V7AN14_PHAVU, V7ASG9_PHAVU, V7ATH0_PHAVU, V7AU56_PHAVU, V7AY56_PHAVU, V7AYY9_PHAVU, V7B0K5_PHAVU, V7B9M0_PHAVU, V7BH03_PHAVU, V7BH13_PHAVU, V7BHG1_PHAVU, V7BIJ1_PHAVU, V7BIP9_PHAVU, V7BIW0_PHAVU, V7BL50_PHAVU, V7BM12_PHAVU, V7BMG2_PHAVU, V7BN43_PHAVU, V7BN53_PHAVU, V7BN70_PHAVU, V7BNS2_PHAVU, V7BTR4_PHAVU, V7BVF5_PHAVU, V7BZM8_PHAVU, V7C7U9_PHAVU, V7C9P2_PHAVU, V7CAU2_PHAVU, V7CBH0_PHAVU, V7CBW4_PHAVU, V7CE19_PHAVU, V7CEJ9_PHAVU, V7CGP5_PHAVU, V7CI26_PHAVU, V7CIV0_PHAVU, V7CKL9_PHAVU, V7CML2_PHAVU, V7CMN3_PHAVU, V7CPB4_PHAVU, V7CRV9_PHAVU, V7CUD0_PHAVU, V7CXZ8_PHAVU, V7CY29_PHAVU, V7CY76_PHAVU, V7CZR8_PHAVU, V7D0T9_PHAVU, V7D253_PHAVU
Mostly uncharacterized, incl. Tapetum determinant 1, and RNAse P Rpr2/Rpp21/SNM1 subunit domain: V7AIJ1_PHAVU, V7AIY6_PHAVU, V7AJU0_PHAVU, V7AK69_PHAVU, V7AKH2_PHAVU, V7AMI5_PHAVU, V7AN14_PHAVU, V7ASG9_PHAVU, V7ATH0_PHAVU, V7AU56_PHAVU, V7AY56_PHAVU, V7AYY9_PHAVU, V7B0K5_PHAVU, V7B9M0_PHAVU, V7BH03_PHAVU, V7BH13_PHAVU, V7BHG1_PHAVU, V7BIJ1_PHAVU, V7BIW0_PHAVU, V7BL50_PHAVU, V7BM12_PHAVU, V7BMG2_PHAVU, V7BN43_PHAVU, V7BN53_PHAVU, V7BN70_PHAVU, V7BNS2_PHAVU, V7BTR4_PHAVU, V7BVF5_PHAVU, V7BZM8_PHAVU, V7C9P2_PHAVU, V7CAU2_PHAVU, V7CBH0_PHAVU, V7CE19_PHAVU, V7CEJ9_PHAVU, V7CGP5_PHAVU, V7CI26_PHAVU, V7CIV0_PHAVU, V7CKL9_PHAVU, V7CML2_PHAVU, V7CMN3_PHAVU, V7CPB4_PHAVU, V7CRV9_PHAVU, V7CXZ8_PHAVU, V7CY29_PHAVU, V7CY76_PHAVU, V7CZR8_PHAVU, V7D253_PHAVU
Mostly uncharacterized, incl. Tapetum determinant 1, and RNAse P Rpr2/Rpp21/SNM1 subunit domain: V7AIY6_PHAVU, V7AJU0_PHAVU, V7AKH2_PHAVU, V7AN14_PHAVU, V7AU56_PHAVU, V7AY56_PHAVU, V7AYY9_PHAVU, V7B0K5_PHAVU, V7BH03_PHAVU, V7BH13_PHAVU, V7BHG1_PHAVU, V7BIJ1_PHAVU, V7BIW0_PHAVU, V7BL50_PHAVU, V7BMG2_PHAVU, V7BN43_PHAVU, V7BN53_PHAVU, V7BN70_PHAVU, V7BNS2_PHAVU, V7BTR4_PHAVU, V7BVF5_PHAVU, V7BZM8_PHAVU, V7C9P2_PHAVU, V7CAU2_PHAVU, V7CE19_PHAVU, V7CGP5_PHAVU, V7CI26_PHAVU, V7CKL9_PHAVU, V7CML2_PHAVU, V7CMN3_PHAVU, V7CPB4_PHAVU, V7CRV9_PHAVU, V7CXZ8_PHAVU, V7CY29_PHAVU, V7CY76_PHAVU
Mixed, incl. Tapetum determinant 1, and Protein of unknown function, DUF573: V7AIY6_PHAVU, V7AJU0_PHAVU, V7AKH2_PHAVU, V7AU56_PHAVU, V7AY56_PHAVU, V7AYY9_PHAVU, V7BH03_PHAVU, V7BIW0_PHAVU, V7BL50_PHAVU, V7BMG2_PHAVU, V7BN43_PHAVU, V7BN53_PHAVU, V7BN70_PHAVU, V7BNS2_PHAVU, V7BVF5_PHAVU, V7BZM8_PHAVU, V7C9P2_PHAVU, V7CAU2_PHAVU, V7CE19_PHAVU, V7CGP5_PHAVU, V7CKL9_PHAVU, V7CPB4_PHAVU, V7CRV9_PHAVU, V7CXZ8_PHAVU, V7CY29_PHAVU, V7CY76_PHAVU
Mixed, incl. Protein of unknown function, DUF573, and Tapetum determinant 1: V7AIY6_PHAVU, V7AJU0_PHAVU, V7AKH2_PHAVU, V7AU56_PHAVU, V7AY56_PHAVU, V7AYY9_PHAVU, V7BH03_PHAVU, V7BIW0_PHAVU, V7BL50_PHAVU, V7BMG2_PHAVU, V7BN43_PHAVU, V7BN70_PHAVU, V7BNS2_PHAVU, V7C9P2_PHAVU, V7CAU2_PHAVU, V7CE19_PHAVU, V7CGP5_PHAVU, V7CXZ8_PHAVU
Mostly uncharacterized, incl. Protein PHOX1-4, and Protein of unknown function, DUF573: V7AIY6_PHAVU, V7AKH2_PHAVU, V7AYY9_PHAVU, V7BL50_PHAVU, V7BMG2_PHAVU, V7BN43_PHAVU, V7BNS2_PHAVU, V7C9P2_PHAVU, V7CE19_PHAVU, V7CGP5_PHAVU, V7CXZ8_PHAVU
Mixed, incl. Protein of unknown function, DUF573, and SAWADEE domain: V7AKH2_PHAVU, V7BMG2_PHAVU, V7BN43_PHAVU, V7CGP5_PHAVU, V7CXZ8_PHAVU
Mixed, incl. Protein of unknown function, DUF573, and Tapetum determinant 1: V7AJU0_PHAVU, V7AU56_PHAVU, V7AY56_PHAVU, V7BH03_PHAVU, V7BIW0_PHAVU, V7CAU2_PHAVU
Mixed, incl. RNAse P Rpr2/Rpp21/SNM1 subunit domain, and Tapetum determinant 1: V7BZM8_PHAVU, V7CKL9_PHAVU, V7CPB4_PHAVU, V7CRV9_PHAVU, V7CY29_PHAVU
Mixed, incl. RNAse P Rpr2/Rpp21/SNM1 subunit domain, and Reticulon-like protein B17/18/21: V7AN14_PHAVU, V7B0K5_PHAVU, V7BH13_PHAVU, V7BTR4_PHAVU, V7CML2_PHAVU, V7CMN3_PHAVU
Mixed, incl. Domain of unknown function DUF630, and UBA-like domain DUF1421: V7AIJ1_PHAVU, V7AK69_PHAVU, V7AMI5_PHAVU, V7ASG9_PHAVU, V7B9M0_PHAVU, V7BM12_PHAVU, V7CBH0_PHAVU, V7CEJ9_PHAVU, V7CIV0_PHAVU, V7CZR8_PHAVU, V7D253_PHAVU
Mixed, incl. Auxin canalisation, and Cuticle development: V7AMI5_PHAVU, V7BM12_PHAVU, V7CEJ9_PHAVU, V7CZR8_PHAVU, V7D253_PHAVU
Mixed, incl. Protein WVD2-like 5/6, and Cell wall/vacuolar inhibitor of fructosidase: V7BIP9_PHAVU, V7C7U9_PHAVU, V7CBW4_PHAVU, V7CUD0_PHAVU, V7D0T9_PHAVU
Mixed, incl. Tapetum determinant 1, and Late embryogenesis abundant protein: V7APN0_PHAVU, V7B4I8_PHAVU, V7BMM0_PHAVU, V7C381_PHAVU, V7CLA5_PHAVU
Mostly uncharacterized, incl. Uncharacterised conserved protein UCP031277, and Female meiotic nuclear division: V7AI24_PHAVU, V7AW84_PHAVU, V7B4X5_PHAVU, V7B8D2_PHAVU, V7BBG7_PHAVU, V7BC91_PHAVU, V7BNR7_PHAVU, V7BY10_PHAVU, V7C0I4_PHAVU, V7C6Y9_PHAVU, V7CGQ1_PHAVU, V7CNB5_PHAVU, V7CXU9_PHAVU, V7D056_PHAVU, V7D2S4_PHAVU
Mixed, incl. Uncharacterised conserved protein UCP031277, and Female meiotic nuclear division: V7B4X5_PHAVU, V7BNR7_PHAVU, V7C0I4_PHAVU, V7C6Y9_PHAVU, V7D2S4_PHAVU
Mixed, incl. Transcription factor IND-like, and Protein NDR1-like: V7AW84_PHAVU, V7B8D2_PHAVU, V7BY10_PHAVU, V7CGQ1_PHAVU, V7CNB5_PHAVU, V7CXU9_PHAVU
Mixed, incl. Heavy metal-associated isoprenylated plant protein 4/7/8/17/18/19, and Response to salt: V7AQD7_PHAVU, V7ATY9_PHAVU, V7C7S1_PHAVU, V7CGC3_PHAVU, V7CRJ3_PHAVU
Mixed, incl. Centrosome, and Uncharacterised conserved protein UCP031277: V7BVI3_PHAVU, V7CJ12_PHAVU, V7CK25_PHAVU, V7CMM2_PHAVU, V7CMQ4_PHAVU
Mixed, incl. Tapetum determinant 1, and F-box protein EID1-like: V7AMG9_PHAVU, V7B0S4_PHAVU, V7BBE7_PHAVU, V7BDF2_PHAVU, V7BQA2_PHAVU, V7CN82_PHAVU
rRNA processing/ribosome biogenesis, and CRS2-associated factor, plant: V7APL8_PHAVU, V7ARH9_PHAVU, V7B043_PHAVU, V7C113_PHAVU, V7C6M1_PHAVU
Mixed, incl. F-box only protein FBXO9/FBXO48, and Prefoldin beta-like: V7AHP3_PHAVU, V7ALR0_PHAVU, V7BBQ6_PHAVU, V7BI28_PHAVU, V7BQD5_PHAVU, V7CPW5_PHAVU
Mostly uncharacterized, incl. Regulation of cell-cell adhesion, and Reticulon-like protein B17/18/21: V7B5Q5_PHAVU, V7BJ30_PHAVU, V7BR18_PHAVU, V7BVP5_PHAVU, V7BWS6_PHAVU, V7CB14_PHAVU, V7CHI0_PHAVU, V7CHI1_PHAVU, V7CJ59_PHAVU, V7CQ07_PHAVU, V7CWM4_PHAVU
Mixed, incl. SAWADEE domain, and hAT-like transposase, RNase-H fold: V7B5Q5_PHAVU, V7BJ30_PHAVU, V7BR18_PHAVU, V7BWS6_PHAVU, V7CJ59_PHAVU, V7CQ07_PHAVU
Mixed, incl. Glycosyltransferase 61, and Glycosyltransferase family 43: V7BI13_PHAVU, V7BLQ4_PHAVU, V7BSF1_PHAVU, V7CMS0_PHAVU, V7CSZ6_PHAVU
Mixed, incl. Putative RING-H2 finger protein ATL71-like, and Surfactant metabolism: V7BEY9_PHAVU, V7BIQ7_PHAVU, V7C4K5_PHAVU, V7C5Z5_PHAVU, V7D355_PHAVU
Spp2/MOS2, G-patch domain, and Bud13: V7AN32_PHAVU, V7B8F9_PHAVU, V7BBK6_PHAVU, V7C579_PHAVU, V7C6R9_PHAVU
Peroxin 13, and Drought induced 19 protein type, zinc-binding domain: V7AII8_PHAVU, V7BL32_PHAVU, V7BWT1_PHAVU, V7C2M6_PHAVU, V7CMD7_PHAVU
Mixed, incl. Female meiotic nuclear division, and AT-hook motif nuclear-localized protein 15-29: V7AHP2_PHAVU, V7AKM9_PHAVU, V7AVQ6_PHAVU, V7B636_PHAVU, V7BH79_PHAVU, V7BHW5_PHAVU, V7BXV3_PHAVU, V7CCP9_PHAVU, V7CD18_PHAVU, V7CNZ2_PHAVU
Mixed, incl. Tapetum determinant 1, and Epidermal patterning factor proteins: V7AVQ6_PHAVU, V7BH79_PHAVU, V7BHW5_PHAVU, V7BXV3_PHAVU, V7CD18_PHAVU
Mixed, incl. AI-2E family transporter, and Cortical endoplasmic reticulum: V7AG36_PHAVU, V7AM50_PHAVU, V7BD81_PHAVU, V7C6F2_PHAVU, V7CTP3_PHAVU, V7CXQ0_PHAVU
Mixed, incl. cAMP binding, and Protein SWEETIE: V7ANS7_PHAVU, V7AS40_PHAVU, V7AXB0_PHAVU, V7AXW9_PHAVU, V7AZS0_PHAVU, V7B006_PHAVU, V7B1U0_PHAVU, V7BTL0_PHAVU, V7C375_PHAVU, V7C5F6_PHAVU, V7C5M6_PHAVU, V7C5N1_PHAVU, V7C6R2_PHAVU, V7CAD5_PHAVU, V7CCR3_PHAVU, V7CHQ4_PHAVU, V7CNQ5_PHAVU
cAMP binding, and Protein ENHANCED DISEASE RESISTANCE 2-like: V7AS40_PHAVU, V7AXW9_PHAVU, V7B1U0_PHAVU, V7BTL0_PHAVU, V7C375_PHAVU, V7C5F6_PHAVU, V7C5M6_PHAVU, V7C5N1_PHAVU, V7C6R2_PHAVU, V7CAD5_PHAVU, V7CHQ4_PHAVU
Mixed, incl. Autophagy-related protein 16, and SET domain: V7AS40_PHAVU, V7C5F6_PHAVU, V7C5M6_PHAVU, V7CAD5_PHAVU, V7CHQ4_PHAVU
